Organism: Lonicera japonica
Source: MapMan bin assignment (PLAZA 5.0)

Protein factor (1):
Lj1C183T3

Chaperone (2):
Lj2C21T5, Lj3P841T29

Protein factor (1):
Lj1A1139T47

MapMan bin: RNA processing > pre-mRNA splicing > U12-type-intron-specific minor spliceosome > U11/U12 small nuclear ribonucleoprotein particle (snRNP)
Identifier: 16.2.4.2
Parent bin: RNA processing > pre-mRNA splicing > U12-type-intron-specific minor spliceosome
Child terms with annotated genes: RNA processing > pre-mRNA splicing > U12-type-intron-specific minor spliceosome > U11/U12 small nuclear ribonucleoprotein particle (snRNP) > protein factor (U11/U12-25K) (1); RNA processing > pre-mRNA splicing > U12-type-intron-specific minor spliceosome > U11/U12 small nuclear ribonucleoprotein particle (snRNP) > RNA chaperone (U11/U12-31K) (2); RNA processing > pre-mRNA splicing > U12-type-intron-specific minor spliceosome > U11/U12 small nuclear ribonucleoprotein particle (snRNP) > protein factor (U11/U12-65K) (1)
